EMBL GEMs Yersinia pestis CO92: Glycerolipid metabolism
Organism: Yersinia pestis CO92
3 reactions and 4 genes.
The model file names no subsystems; reactions are grouped by the subsystem or pathway that their identifiers have in BiGG, VMH, KEGG or MetaCyc, so a group may be only a fragment of its pathway.

reaction | equation | compartment | EC | gene rule | PMID
ALCD19y: Alcohol dehydrogenase  glycerol  NADP | D-Glyceraldehyde + H+ + Nicotinamide adenine dinucleotide phosphate - reduced → Glycerol + Nicotinamide adenine dinucleotide phosphate | cytosol | 1.1.1.72 | YP_002345845.1 or YP_002347425.1 | -
DHAK: Dihydroxyacetone kinase | ATP + Dihydroxyacetone → ADP + Dihydroxyacetone phosphate + H+ | cytosol | 2.7.1.29 | YP_002348241.1 | -
GLYALDDr: D-Glyceraldehyde dehydrogenase | D-Glyceraldehyde + H2O + Nicotinamide adenine dinucleotide → (R)-Glycerate + 2 H+ + Nicotinamide adenine dinucleotide - reduced | cytosol | 1.2.1.3 | YP_002348171.1 | -